IMP biosynthesis via salvage pathway in Amycolatopsis decaplanina DSM 44594

Class: Purine metabolism. Proteins placed by automatic annotation (unreviewed entries).

Sub-pathway: IMP from hypoxanthine
Step 1 of 1: hypoxanthine phosphoribosyltransferase (EC 2.4.2.8). Genes: H074_02880 (M2XTH3)
  GMP + diphosphate = guanine + 5-phospho-alpha-D-ribose 1-diphosphate [RHEA:25424]
  IMP + diphosphate = hypoxanthine + 5-phospho-alpha-D-ribose 1-diphosphate [RHEA:17973]
